A KEGG organism pathway
Organism: Allofrancisella frigidaquae (Prokaryotes > Bacteria > other Gammaproteobacteria > Allofrancisella)
Genes are placed on KEGG's reference pathway by orthology. The organism may not use every step.
Only part of this genome's gene assignments is listed here.

Reaction sequence 1:
1) 3-Phospho-D-glycerate <=> 3-Phosphonooxypyruvate. 3-Phospho-D-glycerate + NAD+ <=> 3-Phosphonooxypyruvate + NADH + H+ (R01513, EC 1.1.1.95). Catalysed by D-3-phosphoglycerate dehydrogenase / 2-oxoglutarate reductase: serA (E3E15_04440).
2) 3-Phosphonooxypyruvate <=> O-Phospho-L-serine. O-Phospho-L-serine + 2-Oxoglutarate <=> 3-Phosphonooxypyruvate + L-Glutamate (R04173, EC 2.6.1.52). Catalysed by phosphoserine aminotransferase: serC (E3E15_04665).
3) O-Phospho-L-serine => L-Serine. O-Phospho-L-serine + H2O <=> L-Serine + Orthophosphate (R00582, EC 3.1.3.3). Catalysed by phosphoserine phosphatase: E3E15_02515.

Reaction sequence 2:
1) Glycine + Lipoylprotein <=> [Protein]-S8-aminomethyldihydrolipoyllysine + CO2 (R03425, EC 1.4.4.2). Catalysed by glycine cleavage system P protein (glycine dehydrogenase) subunit 1: E3E15_03045; glycine cleavage system P protein (glycine dehydrogenase) subunit 2: E3E15_03050.
2) [Protein]-S8-aminomethyldihydrolipoyllysine + Tetrahydrofolate <=> Dihydrolipoylprotein + 5,10-Methylenetetrahydrofolate + Ammonia (R04125, EC 2.1.2.10). Catalysed by glycine cleavage system T protein (aminomethyltransferase): gcvT (E3E15_03035).
3) Dihydrolipoylprotein => Lipoylprotein. Dihydrolipoylprotein + NAD+ <=> Lipoylprotein + NADH + H+ (R03815, EC 1.8.1.4). Catalysed by dihydrolipoyl dehydrogenase: lpdA (E3E15_01375).
4) From the substrate of step 2: Glycine + Tetrahydrofolate => Ammonia + 5,10-Methylenetetrahydrofolate. Glycine + Tetrahydrofolate + NAD+ <=> 5,10-Methylenetetrahydrofolate + Ammonia + CO2 + NADH + H+ (R01221, EC 1.4.1.27). Catalysed by glycine cleavage system P protein (glycine dehydrogenase) subunit 1: E3E15_03045; glycine cleavage system P protein (glycine dehydrogenase) subunit 2: E3E15_03050; dihydrolipoyl dehydrogenase: lpdA; glycine cleavage system T protein (aminomethyltransferase): gcvT; glycine cleavage system H protein: gcvH (E3E15_02910), gcvH (E3E15_03040).

Reaction sequence 3 (genes listed for only part of it):
1) L-Aspartate => 4-Phospho-L-aspartate. ATP + L-Aspartate <=> ADP + 4-Phospho-L-aspartate (R00480, EC 2.7.2.4). Catalysed by aspartate kinase: E3E15_00655.
2) 4-Phospho-L-aspartate => L-Aspartate 4-semialdehyde. L-Aspartate 4-semialdehyde + Orthophosphate + NADP+ <=> 4-Phospho-L-aspartate + NADPH + H+ (R02291, EC 1.2.1.11). Catalysed by aspartate-semialdehyde dehydrogenase: asd (E3E15_00600).
3) L-Aspartate 4-semialdehyde => L-2,4-Diaminobutanoate. L-Glutamate + L-Aspartate 4-semialdehyde <=> 2-Oxoglutarate + L-2,4-Diaminobutanoate (R06977, EC 2.6.1.76). Catalysed by diaminobutyrate-2-oxoglutarate transaminase: E3E15_00650.
4) L-2,4-Diaminobutanoate => N(gamma)-Acetyldiaminobutyrate. Reaction R06978.
5) N(gamma)-Acetyldiaminobutyrate => Ectoine. Reaction R06979.

Further reactions:
* Glycine <=> L-Serine. 5,10-Methylenetetrahydrofolate + Glycine + H2O <=> Tetrahydrofolate + L-Serine (R00945, EC 2.1.2.1). Catalysed by glycine hydroxymethyltransferase: E3E15_02790.
* L-Serine => Pyruvate. L-Serine <=> Pyruvate + Ammonia (R00220, EC 4.3.1.17). Catalysed by L-serine dehydratase: E3E15_02570.
* L-2,4-Diaminobutanoate => 1,3-Diaminopropane. L-2,4-Diaminobutanoate <=> 1,3-Diaminopropane + CO2 (R07650, EC 4.1.1.86). Catalysed by L-2,4-diaminobutyrate decarboxylase: E3E15_00645.
* Glycine <=> L-2-Amino-3-oxobutanoic acid. Acetyl-CoA + Glycine <=> CoA + L-2-Amino-3-oxobutanoic acid (R00371, EC 2.3.1.29). Catalysed by glycine C-acetyltransferase: E3E15_05015.
* L-Threonine => L-2-Amino-3-oxobutanoic acid. L-Threonine + NAD+ <=> L-2-Amino-3-oxobutanoic acid + NADH + H+ (R01465, EC 1.1.1.103). Catalysed by threonine 3-dehydrogenase: E3E15_05020.
* L-Serine => Phosphatidylserine. CDP-diacylglycerol + L-Serine <=> CMP + Phosphatidylserine (R01800, EC 2.7.8.8). Catalysed by CDP-diacylglycerol---serine O-phosphatidyltransferase: E3E15_01845.
* L-Serine => L-Tryptophan. L-Serine + Indoleglycerol phosphate <=> L-Tryptophan + D-Glyceraldehyde 3-phosphate + H2O (R02722, EC 4.2.1.20). Catalysed by tryptophan synthase alpha chain: trpA (E3E15_00395); tryptophan synthase beta chain: trpB (E3E15_00390).
* 2-Phospho-D-glycerate <=> 3-Phospho-D-glycerate (R01518, EC 5.4.2.12). Catalysed by 2,3-bisphosphoglycerate-independent phosphoglycerate mutase: E3E15_02330.

This pathway is Glycine, serine and threonine metabolism - Allofrancisella frigidaquae.
KEGG pathway afri00260
Class: Metabolism > Amino acid metabolism

Serine is derived from 3-phospho-D-glycerate, an intermediate of glycolysis, and glycine is derived from serine. Threonine is an essential amino acid, which animals cannot synthesize. In bacteria and plants, threonine is derived from aspartate.

Modules complete in this genome:
* Serine biosynthesis, glycerate-3P => serine (M00020)
* Glycine cleavage system (M00621)
